Organism: Oryza alta
Source: MapMan bin assignment (PLAZA 5.0)

Genes assigned to this bin (4):
GWHGAZTO015816, GWHGAZTO016706, GWHGAZTO067648, GWHGAZTO068447

MapMan bin: RNA processing > RNA modification > thiolation > CTU1-URM1 pathway > mercaptopyruvate sulfurtransferase (MST/RDH)
Identifier: 16.5.5.1.1
Parent bin: RNA processing > RNA modification > thiolation > CTU1-URM1 pathway
